# Aminobenzoate degradation - Marinovum algicola
KEGG pathway malg00627
Organism: Marinovum algicola (Prokaryotes > Bacteria > Alphaproteobacteria > Marinovum)
Projected from a reference pathway through KEGG orthologs, so not all of it need apply to this organism.
Class: Metabolism > Xenobiotics biodegradation and metabolism

Reactions:
Anthranilate => Anthraniloyl-CoA. ATP + Anthranilate + CoA <=> AMP + Diphosphate + Anthraniloyl-CoA (R00982, EC 6.2.1.32). Catalysed by 2-aminobenzoate-CoA ligase: MALG_04445.
Anthraniloyl-CoA => 2-Amino-5-oxocyclohex-1-enecarbonyl-CoA. Anthraniloyl-CoA + Oxygen + 2 NADH + 2 H+ <=> 2-Amino-5-oxocyclohex-1-enecarbonyl-CoA + H2O + 2 NAD+ (R03998, EC 1.14.13.40). Catalysed by anthraniloyl-CoA monooxygenase: MALG_04450.
Anthraniloyl-CoA => 2-Amino-5-oxocyclohex-1-enecarbonyl-CoA. Anthraniloyl-CoA + Oxygen + 2 NADPH + 2 H+ <=> 2-Amino-5-oxocyclohex-1-enecarbonyl-CoA + H2O + 2 NADP+ (R03999, EC 1.14.13.40). Catalysed by anthraniloyl-CoA monooxygenase: MALG_04450.
Benzoyl phosphate => Benzoate. Benzoyl phosphate + H2O <=> Benzoate + Orthophosphate (R01421, EC 3.6.1.7). Catalysed by acylphosphatase: MALG_00832.
3,4-Dihydroxybenzoate => 4-Carboxy-2-hydroxymuconate semialdehyde. 3,4-Dihydroxybenzoate + Oxygen <=> 4-Carboxy-2-hydroxymuconate semialdehyde (R01632, EC 1.13.11.8). Catalysed by protocatechuate 4,5-dioxygenase, alpha chain: MALG_02286; protocatechuate 4,5-dioxygenase, beta chain: MALG_02287.
Benzamide => Benzoate. Benzamide + H2O <=> Benzoate + Ammonia (R05590, EC 3.5.1.4). Catalysed by amidase: MALG_04034, MALG_04036.
3-O-Methylgallate => 2-Pyrone-4,6-dicarboxylate. 3-O-Methylgallate + Oxygen <=> 2-Pyrone-4,6-dicarboxylate + Methanol (R04280, EC 1.13.11.8). Catalysed by protocatechuate 4,5-dioxygenase, alpha chain: MALG_02286; protocatechuate 4,5-dioxygenase, beta chain: MALG_02287.
2-Pyrone-4,6-dicarboxylate => (1E)-4-Oxobut-1-ene-1,2,4-tricarboxylate. 2-Pyrone-4,6-dicarboxylate + H2O <=> (1E)-4-Oxobut-1-ene-1,2,4-tricarboxylate (R04277, EC 3.1.1.57). Catalysed by 2-pyrone-4,6-dicarboxylate lactonase: MALG_02281.
Gallate => (1E)-4-Oxobut-1-ene-1,2,4-tricarboxylate. Gallate + Oxygen <=> (1E)-4-Oxobut-1-ene-1,2,4-tricarboxylate (R09565, EC 1.13.11.8). Catalysed by protocatechuate 4,5-dioxygenase, alpha chain: MALG_02286; protocatechuate 4,5-dioxygenase, beta chain: MALG_02287.
3-O-Methylgallate => 4-Carboxy-2-hydroxy-6-methoxy-6-oxohexa-2,4-dienoate. 3-O-Methylgallate + Oxygen <=> 4-Carboxy-2-hydroxy-6-methoxy-6-oxohexa-2,4-dienoate (R09272, EC 1.13.11.8). Catalysed by protocatechuate 4,5-dioxygenase, alpha chain: MALG_02286; protocatechuate 4,5-dioxygenase, beta chain: MALG_02287.
2-Hydroxy-2-hydropyrone-4,6-dicarboxylate + NAD+ <=> 2-Pyrone-4,6-dicarboxylate + NADH + H+ (R04278, EC 1.1.1.312). Catalysed by 2-hydroxy-4-carboxymuconate semialdehyde hemiacetal dehydrogenase: MALG_02288.
2-Hydroxy-2-hydropyrone-4,6-dicarboxylate + NADP+ <=> 2-Pyrone-4,6-dicarboxylate + NADPH + H+ (R04279, EC 1.1.1.312). Catalysed by 2-hydroxy-4-carboxymuconate semialdehyde hemiacetal dehydrogenase: MALG_02288.
